Lipid IV(A) biosynthesis in Paraburkholderia dinghuensis

Class: Glycolipid biosynthesis. Proteins placed by automatic annotation (unreviewed entries).

Sub-pathway: lipid IV(A) from (3R)-3-hydroxytetradecanoyl-[acyl-carrier-protein] and UDP-N-acetyl-alpha-D-glucosamine
Step 1 of 6: acyl-[acyl-carrier-protein]--UDP-N-acetylglucosamine O-acyltransferase (EC 2.3.1.129). Genes: lpxA (D1Y85_07440, A0A3N6MVI0)
  a (3R)-hydroxyacyl-[ACP] + UDP-N-acetyl-alpha-D-glucosamine = a UDP-3-O-[(3R)-3-hydroxyacyl]-N-acetyl-alpha-D-glucosamine + holo-[ACP] [RHEA:67812]
Step 2 of 6: UDP-3-O-acyl-N-acetylglucosamine deacetylase (EC 3.5.1.108). Genes: lpxC (D1Y85_24140, A0A3N6MB87), lpxC (D1Y85_02780, A0A3N6QBV3)
  a UDP-3-O-[(3R)-3-hydroxyacyl]-N-acetyl-alpha-D-glucosamine + H2O = a UDP-3-O-[(3R)-3-hydroxyacyl]-alpha-D-glucosamine + acetate [RHEA:67816]
Step 4 of 6: UDP-2,3-diacylglucosamine diphosphatase (EC 3.6.1.54). Genes: lpxH (D1Y85_07075, A0A3N6N0G9)
  UDP-2-N,3-O-bis[(3R)-3-hydroxytetradecanoyl]-alpha-D-glucosamine + H2O = 2-N,3-O-bis[(3R)-3-hydroxytetradecanoyl]-alpha-D-glucosaminyl 1-phosphate + UMP + 2 H(+) [RHEA:25213]
Step 6 of 6: tetraacyldisaccharide 4'-kinase (EC 2.7.1.130). Genes: lpxK (D1Y85_01960, A0A3N6N1K4)
  a lipid A disaccharide + ATP = a lipid IVA + ADP + H(+) [RHEA:67840]
